# Leucine Biosynthesis (SMP0394944)

Organism: Pantoea agglomerans IG1
Category: Metabolite Pathway / Metabolic
Propagated by homology from SMP0000831

## Description
Leucine biosynthesis involves a five-step conversion process starting with the valine precursor 2-keto-isovalerate interacting with acetyl-CoA and water through a 2-isopropylmalate synthase resulting in Coenzyme A, hydrogen Ion and 2-isopropylmalic acid. The latter compound reacts with isopropylmalate isomerase which dehydrates the compound resulting in a Isopropylmaleate. This compound reacts with water through a isopropylmalate isomerase resulting in 3-isopropylmalate. This compound interacts with a NAD-driven D-malate / 3-isopropylmalate dehydrogenase results in 2-isopropyl-3-oxosuccinate. This compound interacts spontaneously with hydrogen resulting in the release of carbon dioxide and ketoleucine. Ketoleucine interacts in a reversible reaction with L-glutamic acid through a branched-chain amino-acid aminotransferase resulting in Oxoglutaric acid and L-leucine. L-leucine can then be exported outside the cytoplasm through a transporter: L-amino acid efflux transporter. In the final step, ketoleucine can be catalyzed to form L-leucine by branched-chain amino-acid aminotransferase (IlvE) and tyrosine aminotransferase (TryB). L-Glutamic acid can also be transformed into oxoglutaric acid by these two enzymes. Tyrosine aminotransferase can be suppressed by lecuine, and inhibited by 2-keto-isovarlerate and its end product, tyrosine. 2-ketoisocaproate can not be introduced if 2-keto-isovarlerate inhibit TyrB and IlvE is absent.

## Reactions among these elements
1. 2-Isopropyl-3-oxosuccinate + Hydrogen Ion => Carbon dioxide + Ketoleucine

## Compounds and other labels in the diagram
2-Isopropyl-3-oxosuccinate; 2-Isopropylmalic acid; 3-Isopropylmalate; 3-Methyl-2-oxovaleric acid; Acetyl-CoA; Isopropylmaleate; Ketoleucine; L-Glutamic acid; L-Leucine; NAD; NADH; Oxoglutaric acid